Organism: Rattus norvegicus (translated from human by orthology)
Modification: deacetylation

Substrates and sites (the sources may list a subunit or partner of the modifying enzyme):
Pck1: Lys70 [SIGNOR; PMID 21726808]; Lys71 [SIGNOR; PMID 21726808]; Lys594 [SIGNOR; PMID 21726808]
Pgam1: Lys100 [SIGNOR; PMID 24786789]
Pgam2: Lys100 [SIGNOR; PMID 24786789]
Tuba4a: Lys40 [HPRD; PMID 12620231]

Enzyme: Sirt2